Pathway: Terpenoid backbone biosynthesis - Halorubrum trapanicum MBLA0071
KEGG pathway htp00900
Organism: Halorubrum trapanicum MBLA0071
Derived from the reference map by orthology, which does not show that the pathway is active here.
Only part of this genome's gene assignments is listed here.
Class: Metabolism > Metabolism of terpenoids and polyketides

## Reactions
(R)-Mevalonate => (R)-5-Phosphomevalonate. ATP + (R)-Mevalonate <=> ADP + (R)-5-Phosphomevalonate (R02245, EC 2.7.1.36). Catalysed by mevalonate kinase: mvk (ACOZ36_08110).

## Modules complete in this genome
C5 isoprenoid biosynthesis, mevalonate pathway, archaea (M00849)
